Riboflavin metabolism in Aliterella atlantica CENA595
Subsystem of EMBL GEMs Aliterella atlantica CENA595, a genome-scale metabolic model of Aliterella atlantica CENA595. It holds 3 reactions and 3 genes.
The model file names no subsystems; reactions are grouped by the subsystem or pathway that their identifiers have in BiGG, VMH, KEGG or MetaCyc, so a group may be only a fragment of its pathway.

- FMN + H2O => Phosphate + Riboflavin in the cytosol. ACP1 FMN (EC 3.1.3.2), encoded by WP_045053661.1.
- GTP + 3 H2O => Formate + 2 H+ + Diphosphate + 2 5 Diamino 6 hydroxy 4 5 phosphoribosylamino pyrimidine in the cytosol. GTP cyclohydrolase II, encoded by WP_045054511.1.
- H+ + H2O + 2 5 Diamino 6 hydroxy 4 5 phosphoribosylamino pyrimidine => 5-Amino-6-(5'-phosphoribosylamino)uracil + Ammonium in the cytosol. Diaminohydroxyphosphoribosylaminopyrimidine deaminase, encoded by WP_082065310.1.